Organism: Ethanoligenens harbinense YUAN-3. Proteins placed by automatic annotation (unreviewed entries).

Sub-pathway: thiamine phosphate from 4-amino-2-methyl-5-diphosphomethylpyrimidine and 4-methyl-5-(2-phosphoethyl)-thiazole
Step 1 of 1: thiamine phosphate synthase (EC 2.5.1.3). Genes: thiE (Ethha_1498, E6U7L2)
  4-methyl-5-(2-phosphooxyethyl)-thiazole + 4-amino-2-methyl-5-(diphosphooxymethyl)pyrimidine + H(+) = thiamine phosphate + diphosphate [RHEA:22328]
  2-(2-carboxy-4-methylthiazol-5-yl)ethyl phosphate + 4-amino-2-methyl-5-(diphosphooxymethyl)pyrimidine + 2 H(+) = thiamine phosphate + CO2 + diphosphate [RHEA:47848]
  2-[(2R,5Z)-2-carboxy-4-methylthiazol-5(2H)-ylidene]ethyl phosphate + 4-amino-2-methyl-5-(diphosphooxymethyl)pyrimidine + 2 H(+) = thiamine phosphate + CO2 + diphosphate [RHEA:47844]

Not placed at a step:
Member: tRNA uracil 4-sulfurtransferase (EC 2.8.1.4). Genes: thiI (Ethha_1643, E6U8U3)
  [ThiI sulfur-carrier protein]-S-sulfanyl-L-cysteine + a uridine in tRNA + 2 reduced [2Fe-2S]-[ferredoxin] + ATP + H(+) = [ThiI sulfur-carrier protein]-L-cysteine + a 4-thiouridine in tRNA + 2 oxidized [2Fe-2S]-[ferredoxin] + AMP + diphosphate [RHEA:24176]
  [ThiS sulfur-carrier protein]-C-terminal Gly-Gly-AMP + S-sulfanyl-L-cysteinyl-[cysteine desulfurase] + AH2 = [ThiS sulfur-carrier protein]-C-terminal-Gly-aminoethanethioate + L-cysteinyl-[cysteine desulfurase] + A + AMP + 2 H(+) [RHEA:43340]
Member: phosphomethylpyrimidine synthase (EC 4.1.99.17). Genes: thiC (Ethha_0236, E6U788)
  5-amino-1-(5-phospho-beta-D-ribosyl)imidazole + S-adenosyl-L-methionine = 4-amino-2-methyl-5-(phosphooxymethyl)pyrimidine + CO + 5'-deoxyadenosine + formate + L-methionine + 3 H(+) [RHEA:24840]
Member: thiazole synthase (EC 2.8.1.10). Genes: thiG (Ethha_1496, E6U7L0)
  [ThiS sulfur-carrier protein]-C-terminal-Gly-aminoethanethioate + 2-iminoacetate + 1-deoxy-D-xylulose 5-phosphate = [ThiS sulfur-carrier protein]-C-terminal Gly-Gly + 2-[(2R,5Z)-2-carboxy-4-methylthiazol-5(2H)-ylidene]ethyl phosphate + 2 H2O + H(+) [RHEA:26297]

Pathway: thiamine diphosphate biosynthesis (cofactor biosynthesis) in Ethanoligenens harbinense YUAN-3.
